# Wnt signaling pathway - Brachyistius frenatus (kelp perch)
KEGG pathway bfre04310
Organism: Brachyistius frenatus (kelp perch) (Eukaryotes > Animals > Fishes > other Teleostei)
Projected from a reference pathway through KEGG orthologs, so not all of it need apply to this organism.
Class: Environmental Information Processing > Signal transduction

Interactions and regulation (reference wiring, genes placed by orthology):
  rspo1 group (rspo1, rspo2, rspo4, rspo3, 138630234 [RSPO3]) is linked to lgr4/lgr6/138633151 [LGR5] (relation type not given).
  rspo1 group inhibits 138622175 [RNF43] and znrf3.
  znrf3 inhibits fzd2 group (fzd2, fzd3a, fzd4, fzd6, fzd7a, fzd1, fzd10, fzd9b, 138618182 [FZD3], 138634366 [FZD1_7]).
  fzd2 group acts indirectly on 138624295 [DVL]/138625261 [DVL].
  138624295 [DVL]/138625261 [DVL] inhibits gsk3ba.
  138624295 [DVL]/138625261 [DVL] binds csnk2a2b group (csnk2a2b, csnk2a2a, csnk2b, 138619601 [CSNK2A], 138632875 [CSNK2A], 138619598 [CSNK2B]).
  gsk3ba binds gbp.
  gsk3ba inhibits ctnnb1/138618946 [CTNNB1] by phosphorylation.
  gbp binds 138624295 [DVL]/138625261 [DVL].
  ctnnb1/138618946 [CTNNB1] activates tcf7 group (tcf7, tcf7l1b, tcf7l2, lef1, 138622291 [TCF7L1]).
  tcf7 group induces expression of 138614373 [MYC], jun/june/138635677 [JUN], ccnd2a group (ccnd2a, ccndx, ccnd3, 138615111 [CCND1], 138628176 [CCND2]) and ppardb.
  138622175 [RNF43] inhibits fzd2 group.
  dand5 inhibits wnt3a group (wnt3a, wnt4b, wnt4, wnt5b, wnt5a, wnt6b, wnt7bb, wnt7ba, wnt7aa, wnt7ab, wnt9a, wnt9b, wnt10b, wnt10a, wnt11, wnt16, wnt1, 138619996 [WNT8]).
  wnt3a group activates fzd2 group and lrp5/lrp6.
  lrp5/lrp6 binds fzd2 group.
  notum1a/notum1b/notum2 inhibits wnt3a group.
  sfrp1a group (sfrp1a, sfrp2, sfrp2l, frzb) inhibits wnt3a group and fzd2 group.
  prkacbb group (prkacbb, prkacba, prkacaa, 138630361 [PKA]) binds psen1.
  prkacbb group inhibits gsk3ba.
  prkacbb group phosphorylates ctnnb1/138618946 [CTNNB1].
  psen1 activates ctnnb1/138618946 [CTNNB1].
  csnk1a1 binds axin1 group (axin1, axin2, 138615803 [AXIN1], 138629900 [AXIN2]) and ctnnb1/138618946 [CTNNB1].
  axin1 group binds csnk1e/138622496 [CSNK1E], 138624295 [DVL]/138625261 [DVL], gsk3ba, apc/apc2 and ctnnb1/138618946 [CTNNB1].
  apc/apc2 binds ctnnb1/138618946 [CTNNB1] and 138624295 [DVL]/138625261 [DVL].
  map3k7/138635801 [MAP3K7] phosphorylates nlk2/nlk1.
  nlk2/nlk1 inhibits tcf7 group by phosphorylation.
  sirt1 inhibits ctnnb1/138618946 [CTNNB1].
  chd8 inhibits ctnnb1/138618946 [CTNNB1].
  ruvbl1 binds tcf7 group and ctnnb1/138618946 [CTNNB1].
  smad4a group (smad4a, smad10a, 138621420 [SMAD4], 138633809 [SMAD4]) activates tcf7 group.
  ep300b group (ep300b, crebbpb, crebbpa, ep300a) binds tcf7 group.
  dkk2/138617509 [DKK1_2_4] inhibits lrp5/lrp6.
  sost inhibits lrp5/lrp6.
  bambia activates lrp5/lrp6 and fzd2 group by binding.
  bambia activates 138624295 [DVL]/138625261 [DVL].
  apcdd1l/138617443 [APCDD1] inhibits wnt3a group and lrp5/lrp6.
  nkd1/nkd2b/138620194 [NKD] activates 138624295 [DVL]/138625261 [DVL].
  nkd1/nkd2b/138620194 [NKD] inhibits 138624295 [DVL]/138625261 [DVL].
  138624295 [DVL]/138625261 [DVL] acts indirectly on rac1b group (rac1b, rac2, rac3b, 138616818 [RAC1]).
  138624295 [DVL]/138625261 [DVL] binds prickle1a group (prickle1a, prickle3, prickle2b, 138627105 [PRICKLE], 138636215 [PRICKLE]).
  rac1b group activates mapk10 group (mapk10, mapk8a, mapk8b, mapk9).
  senp2 inhibits 138624295 [DVL]/138625261 [DVL].
  tp53 acts indirectly on siah1.
  siah1 binds cacybp and ctnnb1/138618946 [CTNNB1].
  cacybp binds skp1.
  skp1 binds tbl1x/tbl1xr1b/138614540 [TBL1].
  tbl1x/tbl1xr1b/138614540 [TBL1] binds apc/apc2.
  tbl1x/tbl1xr1b/138614540 [TBL1] ubiquitinates ctnnb1/138618946 [CTNNB1].
  apc/apc2 binds skp1.
  138637203 [FBXW1_11] ubiquitinates ctnnb1/138618946 [CTNNB1].
  138637203 [FBXW1_11] binds skp1.
  skp1 binds 138625751 [CUL1].
  138625751 [CUL1] binds rbx1.
  ctnnbip1 inhibits ctnnb1/138618946 [CTNNB1].
  sox17 inhibits tcf7 group.
  ctbp2a group (ctbp2a, ctbp1, 138629425 [CTBP], 138633664 [CTBP]) inhibits tcf7 group.
  tle2a group (tle2a, tle2b, tle3b, tle3a, 138621419 [GRO], 138626329 [GRO]) inhibits tcf7 group.
  ctnnd2a/ctnnd2b inhibits tcf7 group.
  rhoca group (rhoca, rhoab, 138614245 [RHOA], 138623641 [RHOA], 138636900 [RHOA], 138637255 [RHOA]) acts indirectly on mapk10 group.
  rhoca group dissociates from daam2/138619829 [DAAM].
  rhoca group activates rock2a/138635070 [ROCK2].
  daam2/138619829 [DAAM] binds 138624295 [DVL]/138625261 [DVL].
  wnt11 activates fzd2 group.
  fzd2 group binds gpc4, ror1/ror2 and ryk.
  invs binds 138624295 [DVL]/138625261 [DVL].
  wnt5b/wnt5a activates fzd2 group.
  fzd2 group acts indirectly on plcb3 group (plcb3, plcb2, 138629272 [PLCB], 138630099 [PLCB], 138630100 [PLCB]).
  plcb3 group is linked to camk2b1 group (camk2b1, camk2d2, camk2b2, camk2g2, camk2a, 138629402 [CAMK2], 138634094 [CAMK2]), ppp3ccb group (ppp3ccb, ppp3cca, ppp3ca, ppp3r1a, ppp3r1b, 138619935 [PPP3C], 138624741 [PPP3C]) and prkcab group (prkcab, prkcg, 138629992 [PRKCA], 138615867 [PRKCB]) via Calcium cation.
  ppp3ccb group dephosphorylates nfatc1 group (nfatc1, nfatc2a, nfatc3a, nfatc4, 138617775 [NFATC1], 138616615 [NFATC2], 138633404 [NFATC3]).

Genes:
  wnt3a (138617306): protein Wnt-3a [K00312]
  wnt4b (138619225): wingless-type MMTV integration site family, member 4 [K00408]
  wnt4 (138636535): wingless-type MMTV integration site family, member 4 [K00408]
  wnt5b (138621750): wingless-type MMTV integration site family, member 5 [K00444]
  wnt5a (138637212): wingless-type MMTV integration site family, member 5 [K00444]
  wnt6b (138620994): wingless-type MMTV integration site family, member 6 [K00445]
  wnt7bb (138619078): wingless-type MMTV integration site family, member 7 [K00572]
  wnt7ba (138621897): wingless-type MMTV integration site family, member 7 [K00572]
  wnt7aa (138623599): wingless-type MMTV integration site family, member 7 [K00572]
  wnt7ab (138635912): wingless-type MMTV integration site family, member 7 [K00572]
  138619996: protein Wnt-8-like isoform X1 [K00714]
  wnt9a (138617310): wingless-type MMTV integration site family, member 9 [K01064]
  wnt9b (138630400): wingless-type MMTV integration site family, member 9 [K01064]
  wnt10b (138615474): wingless-type MMTV integration site family, member 10 [K01357]
  wnt10a (138621122): wingless-type MMTV integration site family, member 10 [K01357]
  wnt11 (138635297): wingless-type MMTV integration site family, member 11 [K01384]
  wnt16 (138636227): wingless-type MMTV integration site family, member 16 [K01558]
  dand5 (138620171): cerberus 1 [K01645]
  apc (138622276): adenomatosis polyposis coli protein [K02085]
  apc2 (138635092): adenomatosis polyposis coli protein [K02085]
  ctnnb1 (138617816): catenin beta 1 [K02105]
  138618946: catenin beta 1 [K02105]
  138615803: axin 1 [K02157]
  axin1 (138630382): axin 1 [K02157]
  dkk2 (138615613): dickkopf 1/2/4 [K02165]
  138617509: dickkopf 1/2/4 [K02165]
  sfrp1a (138622627): secreted frizzled-related protein 1 [K02166]
  sfrp2 (138615655): secreted frizzled-related protein 2 [K02176]
  sfrp2l (138616746): secreted frizzled-related protein 2 [K02176]
  fzd2 (138627032): frizzled 2 [K02235]
  138618182: frizzled 3 [K02329]
  fzd3a (138623548): frizzled 3 [K02329]
  138624295: segment polarity protein dishevelled homolog DVL-1-like [K02353]
  138625261: segment polarity protein dishevelled homolog DVL-3-like [K02353]
  fzd4 (138615341): frizzled 4 [K02354]
  fzd6 (138622935): frizzled 6 [K02376]
  fzd7a (138620953): frizzled 1/7 [K02432]
  fzd1 (138622951): frizzled 1/7 [K02432]
  138634366: frizzled 1/7 [K02432]
  tcf7 (138632072): transcription factor 7 [K02620]
  prkcab (138623310): (RefSeq) protein kinase C alpha type isoform X1 [K02677; EC 2.7.11.13]
  138629992: protein kinase C alpha type-like isoform X1 [K02677; EC 2.7.11.13]
  fzd10 (138625657): frizzled 9/10 [K02842]
  fzd9b (138634761): frizzled 9/10 [K02842]
  lrp5 (138633397): (RefSeq) low-density lipoprotein receptor-related protein 5 [K03068]
  lrp6 (138634021): (RefSeq) low-density lipoprotein receptor-related protein 6 [K03068]
  gsk3ba (138629761): glycogen synthase kinase 3 beta [K03083; EC 2.7.11.26]
  skp1 (138632263): (RefSeq) S-phase kinase-associated protein 1 [K03094]
  gbp (138636497): frequently rearranged in advanced T-cell lymphomas 2 [K03096]
  138619601: casein kinase II subunit alpha [K03097; EC 2.7.11.1]
  csnk2a2b (138630677): casein kinase II subunit alpha [K03097; EC 2.7.11.1]
  138632875: casein kinase II subunit alpha [K03097; EC 2.7.11.1]
  csnk2a2a (138636525): casein kinase II subunit alpha [K03097; EC 2.7.11.1]
  csnk2b (138617541): casein kinase II subunit beta [K03115]
  138619598: casein kinase II subunit beta [K03115]
  wnt1 (138614773): wingless-type MMTV integration site family, member 1 [K03209]
  nkd1 (138616228): naked cuticle [K03213]
  nkd2b (138619556): naked cuticle [K03213]
  138620194: naked cuticle [K03213]
  senp2 (138625930): (RefSeq) sentrin-specific protease 2 isoform X1 [K03345; EC 3.4.22.68]
  138625751: cullin-1 [K03347]
  138637203: F-box and WD repeat domain-containing 11-A isoform X1 [K03362]
  rbx1 (138622481): (RefSeq) E3 ubiquitin-protein ligase RBX1 [K03868; EC 2.3.2.32]
  138633151: leucine-rich repeat-containing G protein-coupled receptor 5 [K04308]
  lgr4 (138620453): leucine-rich repeat-containing G protein-coupled receptor 4 [K04309]
  prkacbb (138617268): protein kinase A [K04345; EC 2.7.11.11]
  prkacba (138618757): protein kinase A [K04345; EC 2.7.11.11]
  prkacaa (138623436): protein kinase A [K04345; EC 2.7.11.11]
  138630361: protein kinase A [K04345; EC 2.7.11.11]
  138619935: serine/threonine-protein phosphatase 2B catalytic subunit [K04348; EC 3.1.3.16]
  ppp3ccb (138622305): serine/threonine-protein phosphatase 2B catalytic subunit [K04348; EC 3.1.3.16]
  ppp3cca (138622618): serine/threonine-protein phosphatase 2B catalytic subunit [K04348; EC 3.1.3.16]
  138624741: serine/threonine-protein phosphatase 2B catalytic subunit [K04348; EC 3.1.3.16]
  ppp3ca (138629559): serine/threonine-protein phosphatase 2B catalytic subunit [K04348; EC 3.1.3.16]
  138614373: transcriptional regulator Myc-B-like [K04377]
  axin2 (138623309): axin 2 [K04385]
  138629900: axin 2 [K04385]
  138616818: ras-related C3 botulinum toxin substrate 1 [K04392]
  rac1b (138623321): (RefSeq) ras-related C3 botulinum toxin substrate 1b [K04392]
  map3k7 (138625121): mitogen-activated protein kinase kinase kinase 7 [K04427; EC 2.7.11.25]
  138635801: mitogen-activated protein kinase kinase kinase 7 [K04427; EC 2.7.11.25]
  mapk10 (138628049): mitogen-activated protein kinase 8/9/10 (c-Jun N-terminal kinase) [K04440; EC 2.7.11.24]
  mapk8a (138632370): mitogen-activated protein kinase 8/9/10 (c-Jun N-terminal kinase) [K04440; EC 2.7.11.24]
  mapk8b (138633257): mitogen-activated protein kinase 8/9/10 (c-Jun N-terminal kinase) [K04440; EC 2.7.11.24]
  mapk9 (138633657): mitogen-activated protein kinase 8/9/10 (c-Jun N-terminal kinase) [K04440; EC 2.7.11.24]
  138617775: nuclear factor of activated T-cells, cytoplasmic 1 [K04446]
  nfatc1 (138634176): nuclear factor of activated T-cells, cytoplasmic 1 [K04446]
  jun (138618793): transcription factor AP-1 [K04448]
  june (138634813): transcription factor AP-1 [K04448]
  138635677: transcription factor AP-1 [K04448]
  tp53 (138635425): tumor protein p53 [K04451]
  nlk2 (138635155): nemo like kinase [K04468; EC 2.7.11.24]
  nlk1 (138636652): nemo like kinase [K04468; EC 2.7.11.24]
  tcf7l1b (138621610): transcription factor 7-like 1 [K04490]
  138622291: transcription factor 7-like 1 [K04490]
  tcf7l2 (138617094): transcription factor 7-like 2 [K04491]
  lef1 (138615607): lymphoid enhancer-binding factor 1 [K04492]
  ctnnbip1 (138615425): beta-catenin-interacting protein 1 (inhibitor of beta-catenin and Tcf-4) [K04493]
  chd8 (138628387): chromodomain helicase DNA binding protein 8 [K04494; EC 5.6.2.-]
  sox17 (138619697): transcription factor SOX17 (SOX group F) [K04495]
  ctbp2a (138617659): (RefSeq) C-terminal-binding protein 2a isoform X1 [K04496; EC 1.1.1.428]
  ctbp1 (138620132): (RefSeq) C-terminal-binding protein 1 isoform X1 [K04496; EC 1.1.1.428]
  138629425: uncharacterized protein isoform X1 [K04496; EC 1.1.1.428]
  138633664: C-terminal-binding protein 1 isoform X1 [K04496; EC 1.1.1.428]
  tle2a (138618965): groucho [K04497]
  tle2b (138618969): groucho [K04497]
  138621419: groucho [K04497]
  tle3b (138625010): groucho [K04497]
  138626329: groucho [K04497]
  tle3a (138626568): groucho [K04497]
  ep300b (138622482): E1A/CREB-binding protein [K04498; EC 2.3.1.48]
  crebbpb (138623338): E1A/CREB-binding protein [K04498; EC 2.3.1.48]
  crebbpa (138630355): E1A/CREB-binding protein [K04498; EC 2.3.1.48]
  ep300a (138634955): E1A/CREB-binding protein [K04498; EC 2.3.1.48]
  ruvbl1 (138626200): RuvB-like protein 1 [K04499; EC 5.6.2.4]
  138621420: mothers against decapentaplegic homolog 4 [K04501]
  smad4a (138629861): mothers against decapentaplegic homolog 4 [K04501]
  smad10a (138630643): mothers against decapentaplegic homolog 4 [K04501]
  138633809: mothers against decapentaplegic homolog 4 [K04501]
  138615111: G1/S-specific cyclin-D1 [K04503]
  ppardb (138615345): peroxisome proliferator-activated receptor delta [K04504]
  psen1 (138628612): presenilin 1 [K04505; EC 3.4.23.-]
  siah1 (138631741): (RefSeq) E3 ubiquitin-protein ligase Siah1 isoform X1 [K04506; EC 2.3.2.27]
  cacybp (138632624): calcyclin binding protein [K04507]
  138614540: transducin (beta)-like 1 [K04508]
  tbl1x (138623273): transducin (beta)-like 1 [K04508]
  tbl1xr1b (138629037): transducin (beta)-like 1 [K04508]
  prickle1a (138619054): prickle [K04511]
  prickle3 (138624266): prickle [K04511]
  138627105: prickle [K04511]
  prickle2b (138629167): prickle [K04511]
  138636215: prickle [K04511]
  138619829: dishevelled associated activator of morphogenesis [K04512]
  daam2 (138635011): dishevelled associated activator of morphogenesis [K04512]
  138614245: rho-related GTP-binding protein RhoA-D-like [K04513]
  rhoca (138616618): (RefSeq) ras homolog family member Ca [K04513]
  rhoab (138618269): (RefSeq) rho-related GTP-binding protein RhoA-B [K04513]
  138623641: transforming protein RhoA [K04513]
  138636900: rho-related GTP-binding protein RhoA-C-like [K04513]
  138637255: rho-related GTP-binding protein RhoA-C-like [K04513]
  camk2b1 (138614381): calcium/calmodulin-dependent protein kinase (CaM kinase) II [K04515; EC 2.7.11.17]
  camk2d2 (138620321): calcium/calmodulin-dependent protein kinase (CaM kinase) II [K04515; EC 2.7.11.17]
  camk2b2 (138622421): calcium/calmodulin-dependent protein kinase (CaM kinase) II [K04515; EC 2.7.11.17]
  camk2g2 (138628893): calcium/calmodulin-dependent protein kinase (CaM kinase) II [K04515; EC 2.7.11.17]
  138629402: calcium/calmodulin-dependent protein kinase (CaM kinase) II [K04515; EC 2.7.11.17]
  camk2a (138631674): calcium/calmodulin-dependent protein kinase (CaM kinase) II [K04515; EC 2.7.11.17]
  138634094: calcium/calmodulin-dependent protein kinase (CaM kinase) II [K04515; EC 2.7.11.17]
  celsr1a (138621918): cadherin EGF LAG seven-pass G-type receptor 1 [K04600]
  celsr2 (138636164): cadherin EGF LAG seven-pass G-type receptor 2 [K04601]
  celsr3 (138618275): cadherin EGF LAG seven-pass G-type receptor 3 [K04602]
  ror1 (138624526): receptor tyrosine kinase-like orphan receptor 1 [K05122; EC 2.7.10.1]
  ror2 (138635591): receptor tyrosine kinase-like orphan receptor 2 [K05123; EC 2.7.10.1]
  ryk (138624111): RYK receptor-like tyrosine kinase [K05128; EC 2.7.10.1]
  138629272: 1-phosphatidylinositol 4,5-bisphosphate phosphodiesterase beta-1-like [K05858; EC 3.1.4.11]
  138630099: 1-phosphatidylinositol 4,5-bisphosphate phosphodiesterase beta-1-like isoform X1 [K05858; EC 3.1.4.11]
  138630100: 1-phosphatidylinositol 4,5-bisphosphate phosphodiesterase beta-4-like isoform X1 [K05858; EC 3.1.4.11]
  plcb3 (138631807): (RefSeq) 1-phosphatidylinositol 4,5-bisphosphate phosphodiesterase beta-3 [K05858; EC 3.1.4.11]
  plcb2 (138636323): (RefSeq) 1-phosphatidylinositol 4,5-bisphosphate phosphodiesterase beta-2 [K05858; EC 3.1.4.11]
  ppp3r1a (138628901): serine/threonine-protein phosphatase 2B regulatory subunit [K06268]
  ppp3r1b (138634840): serine/threonine-protein phosphatase 2B regulatory subunit [K06268]
  rac2 (138615737): Ras-related C3 botulinum toxin substrate 2 [K07860]
  rac3b (138626857): Ras-related C3 botulinum toxin substrate 3 [K07861]
  gpc4 (138619931): glypican 4 [K08110]
  lgr6 (138614506): leucine-rich repeat-containing G protein-coupled receptor 6 [K08399]
  csnk1a1 (138614423): casein kinase 1, alpha [K08957; EC 2.7.11.1]
  138622496: casein kinase 1, epsilon [K08960; EC 2.7.11.1]
  csnk1e (138634948): casein kinase 1, epsilon [K08960; EC 2.7.11.1]
  ccnd2a (138624818): G1/S-specific cyclin-D2 [K10151]
  ccndx (138627018): G1/S-specific cyclin-D2 [K10151]
  138628176: G1/S-specific cyclin-D2 [K10151]
  ccnd3 (138636178): G1/S-specific cyclin-D3 [K10152]
  bambia (138620650): BMP and activin membrane-bound inhibitor [K10162]
  sirt1 (138616022): NAD-dependent protein deacetylase sirtuin 1 [K11411; EC 2.3.1.286]
  138622175: E3 ubiquitin-protein ligase RNF43 [K15694; EC 2.3.2.27]
  znrf3 (138631413): (RefSeq) E3 ubiquitin-protein ligase znrf3 isoform X1 [K16273; EC 2.3.2.27]
  sost (138624401): sclerostin [K16834]
  138616615: nuclear factor of activated T-cells, cytoplasmic 2 [K17332]
  nfatc2a (138628083): nuclear factor of activated T-cells, cytoplasmic 2 [K17332]
  nfatc3a (138616321): nuclear factor of activated T-cells, cytoplasmic 3 [K17333]
  138633404: nuclear factor of activated T-cells, cytoplasmic 3 [K17333]
  nfatc4 (138626950): nuclear factor of activated T-cells, cytoplasmic 4 [K17334]
  138635070: Rho-associated protein kinase 2 [K17388; EC 2.7.11.39]
  rock2a (138636068): Rho-associated protein kinase 2 [K17388; EC 2.7.11.39]
  rspo1 (138623983): R-spondin 1 [K19471]
  invs (138619512): inversin [K19626]
  138615867: protein kinase C beta type isoform X1 [K19662; EC 2.7.11.13]
  prkcg (138619368): classical protein kinase C gamma type [K19663; EC 2.7.11.13]
  notum1a (138623375): O-palmitoleoyl-L-serine hydrolase [K19882; EC 3.1.1.98]
  notum1b (138624675): O-palmitoleoyl-L-serine hydrolase [K19882; EC 3.1.1.98]
  notum2 (138624692): O-palmitoleoyl-L-serine hydrolase [K19882; EC 3.1.1.98]
  ankrd6a (138614768): ankyrin repeat domain-containing protein 6 [K21435]
  ankrd6b (138625124): ankyrin repeat domain-containing protein 6 [K21435]
  ccn4a (138618979): (RefSeq) cellular communication network factor 4a isoform X1 [K22471]
  rspo2 (138622986): R-spondin 2 [K23097]
  rspo4 (138630761): R-spondin 2 [K23097]
  rspo3 (138617823): R-spondin 3 [K23098]
  138630234: R-spondin 3 [K23098]
  cby1 (138634933): protein chibby 1 [K23402]
  ctnnd2a (138624974): catenin delta-2 [K23491]
  ctnnd2b (138627473): catenin delta-2 [K23491]
  smad3a (138625030): mothers against decapentaplegic homolog 3 [K23605]
  smad3b (138626573): mothers against decapentaplegic homolog 3 [K23605]
  frzb (138628810): secreted frizzled-related protein 3 [K25481]
  ccdc88c (138632119): protein Daple [K25811]
  apcdd1l (138616633): protein APCDD1 [K25812]
  138617443: protein APCDD1 [K25812]
